KBase model GCF_000737515.1: Lysine biosynthesis
Organism: Hymenobacter sp. APR13
9 reactions and 7 genes.
The model file names no subsystems; reactions are grouped by the subsystem or pathway that their identifiers have in BiGG, VMH, KEGG or MetaCyc, so a group may be only a fragment of its pathway.

reaction | equation | compartment | EC | gene rule | PMID
rxn01663_c0: N6-(L-1,3-Dicarboxypropyl)-L-lysine:NADP+ oxidoreductase | H2O + NADP + Saccharopine ⇌ NADPH + L-Glutamate + H+ + 2-Aminoadipate 6-semialdehyde | cytosol | 1.5.1.10 | N008_RS18835 | -
rxn01972_c0: N6-Acetyl-LL-2,6-diaminoheptanedioate amidohydrolase | H2O + N-acetyl-LL-2,6-diaminopimelate ⇌ Acetate + LL-2,6-Diaminopimelate | cytosol | 3.5.1.47 | N008_RS11440 and N008_RS09310 | -
rxn01974_c0: LL-2,6-Diaminoheptanedioate 2-epimerase | LL-2,6-Diaminopimelate ⇌ meso-2,6-Diaminopimelate | cytosol | 5.1.1.7 | N008_RS11400 | -
rxn02011_c0: UDP-N-acetylmuramoyl-L-alanyl-D-glutamate:(L)-meso-2,6-diaminoheptanedioate gamma-ligase (ADP-forming) | ATP + meso-2,6-Diaminopimelate + UDP-N-acetylmuramoyl-L-alanyl-D-glutamate → ADP + Phosphate + H+ + UDP-N-acetylmuramoyl-L-alanyl-D-gamma-glutamyl-meso-2-6-diaminopimelate | cytosol | 6.3.2.13 | N008_RS02090 | -
rxn03164_c0: UDP-N-acetylmuramoyl-L-alanyl-D-glutamyl-meso-2,6-diaminoheptanedioate:D-alanyl-D-alanine ligase(ADP-forming) | ATP + Ala-Ala + UDP-N-acetylmuramoyl-L-alanyl-D-gamma-glutamyl-meso-2-6-diaminopimelate → ADP + Phosphate + H+ + UDP-N-acetylmuramoyl-L-alanyl-D-glutamyl-6-carboxy-L-lysyl-D-alanyl- D-alanine | cytosol | 6.3.2.10, 6.3.2.15 | - | -
rxn00313_c0: meso-2,6-diaminoheptanedioate carboxy-lyase (L-lysine-forming) | H+ + meso-2,6-Diaminopimelate → CO2 + L-Lysine | cytosol | 4.1.1.20 | N008_RS01380 | -
rxn03012_c0: rxn03012 | L-2-Amino-6-oxopimelate → H2O + H+ + tetrahydrodipicolinate | cytosol | 3.5.99.- | - | -
rxn03031_c0: Succinyl-CoA:2,3,4,5-tetrahydropyridine-2,6-dicarboxylate N-succinyltransferase | CoA + N-Succinyl-L-2-amino-6-oxopimelate → H2O + Succinyl-CoA + tetrahydrodipicolinate | cytosol | 2.3.1.117 | N008_RS18210 | -
rxn02929_c0: 2,3,4,5-Tetrahydrodipicolinate:NADP+ oxidoreductase | NADPH + H+ + Dihydrodipicolinate → NADP + tetrahydrodipicolinate | cytosol | 1.3.1.26 | - | -